RNA polymerase - Dermacoccus sp. PAMC28757
KEGG pathway derm03020
Organism: Dermacoccus sp. PAMC28757 (Prokaryotes > Bacteria > Actinomycetota > Dermacoccus)
The steps and any description are KEGG's general ones. This genome's genes are matched to them by orthology.
Class: Genetic Information Processing > Transcription

## Genes
  rpoB (H7F30_14425): DNA-directed RNA polymerase subunit beta [K03043; EC 2.7.7.6]
  H7F30_14420: DNA-directed RNA polymerase subunit beta' [K03046; EC 2.7.7.6]
  H7F30_14225: DNA-directed RNA polymerase subunit alpha [K03040; EC 2.7.7.6]
  H7F30_09900: DNA-directed RNA polymerase subunit omega [K03060; EC 2.7.7.6]
